Organism: Calotropis gigantea
Source: CgiganteaCyc enzyme list, placed on PMN pathways by enzyme name (computationally predicted pathway/genome database)

Reactions in order:
1. phytol + CTP => H+ + phytyl monophosphate + CDP (EC 2.7.1.182)
   enzyme: phytol kinase, encoded by CAL_G010595
2. phytyl monophosphate + a nucleoside triphosphate => phytyl diphosphate + a nucleoside diphosphate (EC 2.7.4)
   no enzyme is linked to this step in the database

Genes (1): CAL_G010595

Pathway name: phytol salvage pathway

Identifier: PWY-5107
Synonyms: phytyl-PP biosynthesis (from phytol); phytyl-diphosphate biosynthesis (from phytol)
Pathway class: Diterpenoid Biosynthesis
Linked pathways: phytyl diphosphate -> vitamin E biosynthesis (tocopherols) -> phylloquinol biosynthesis; phytol -> chlorophyll a degradation I
Evidence in the reference record: experimental
References: PMID 16306049, 16361393

Summary (from the reference record of this pathway):
General Information: During senescence chlorophyll is degraded by chlorophyllase. This results in the release of large amounts of chlorophyllide and phytol. Although the degradation pathway of chlorophyllide (see chlorophyll a degradation I) has been the subject of a number of studies, the fate of phytol is not so clear. It has been shown that chlorophyll degradation is linked to vitamin E biosynthesis (tocopherols) during senescence, prompting the hypothesis that phytol released from chlorophyll might be channeled into tocopherol synthesis via a salvage pathway. This view was further supported by the phenotype of the Arabidopsis phytol kinase mutant vte5-1. Blocking the first step of phytol salvage, the mutant seed tocopherol levels were reduced to 20% of the wild type[PMID 16361393]. Feeding experiments of Arabidopsis seedlings with radioactive phytol have indeed shown that, besides chlorophyll, free phytol is incorporated into tocopherol and a variety of undefined lipid esters [PMID 16306049]. Moreover, although it is unlikely that large amounts of phytol released from chlorophyll degradation be incorporated into phylloquinone, this compound was nevertheless identified as a product of phytol recycling along with the other lipid esters [PMID 16306049]. Enzymatic steps: Although both enzyme activities required for this pathway (phytol kinase and phytyl-P kinase activities) have been detected in plants, only the enzymes catalyzing the phytol kinase reaction has been isolated: a mutant involved in tocopherol biosynthesis in Arabidopsis (vte5-1) has been shown to be affected in phytyl-P formation. The gene affected by the mutation was subsequently shown to encode a protein with phytol kinase activity when heterologously expressed in E. coli[PMID 16361393].
